Organism: Prasinoderma coloniale
Source: MapMan bin assignment (PLAZA 5.0)

Genes assigned to this bin (1):
- PRCOL_00002006

MapMan bin: Lipid metabolism > glycerolipid biosynthesis > cardiolipin > cardiolipin deacylase
Identifier: 5.2.8.2
Parent bin: Lipid metabolism > glycerolipid biosynthesis > cardiolipin
